Organism: Eragrostis curvula
Source: MapMan bin assignment (PLAZA 5.0)

Genes assigned to this bin (3):
- EJB05_22658
- EJB05_07859
- EJB05_07857

MapMan bin: External stimuli response > light > UV-A/blue light > phototropin-mediated photoperception > phototropin signalling factor (PKS)
Identifier: 26.1.2.2.3
Parent bin: External stimuli response > light > UV-A/blue light > phototropin-mediated photoperception
